One subsystem of EMBL GEMs Leptolyngbya boryana dg5, a genome-scale metabolic model of Leptolyngbya boryana dg5: 6 reactions and 3 genes.
The model file names no subsystems; reactions are grouped by the subsystem or pathway that their identifiers have in BiGG, VMH, KEGG or MetaCyc, so a group may be only a fragment of its pathway.

1. Lysine oxygenase, EC 1.13.12.2
   L-Lysine + O2 -> CO2 + H+ + H2O + 5-Aminopentanamide  (cytosol)

2. APENTAMAH, EC 3.5.1.30
   H2O + 5-Aminopentanamide -> 5-Aminopentanoate + Ammonia  (cytosol)
   Genes: WP_036045609.1

3. 5-aminopentanoate:2-oxoglutarate aminotransferase, EC 2.6.1.48
   2-Oxoglutarate + 5-Aminopentanoate <-> L-Glutamate + 5-Oxopentanoate  (cytosol)

4. Glutarate-semialdehyde:NAD+ oxidoreductase, EC 1.2.1.20
   H2O + NAD+ + 5-Oxopentanoate -> 2 H+ + NADH + Glutarate  (cytosol)
   Genes: WP_017287947.1

5. Glutaryl-CoA synthetase, EC 6.2.1.6
   ATP + CoA + Glutarate -> ADP + Phosphate + Glutaryl-CoA  (cytosol)
   Genes: WP_017288999.1

6. Glutaryl-CoA dehydrogenase (citosol), EC 1.3.99.7
   FAD + H+ + Glutaryl-CoA -> Crotonoyl-CoA + CO2 + FADH2  (cytosol)

Genes: WP_036045609.1, WP_017288999.1, WP_017287947.1

Subsystem: Lysine metabolism